glutathione-peroxide redox reactions

Organism: Volvox carteri
Source: VcarteriCyc enzyme list, placed on PMN pathways by enzyme name (computationally predicted pathway/genome database)

Reactions in order:
1. 2 glutathione + hydrogen peroxide => glutathione disulfide + 2 H2O (EC 1.11.1.9; GLUTATHIONE-PEROXIDASE-RXN)
   enzyme: glutathione peroxidase, encoded by Vocar.0001s1274, Vocar.0020s0111
   follows step 3
2. 2 glutathione + a hydroperoxy-fatty-acyl-[lipid] => glutathione disulfide + a hydroxy-fatty-acyl-[lipid] + H2O (EC 1.11.1.12; 1.11.1.12-RXN)
   enzyme: glutathione peroxidase, encoded by Vocar.0001s1274, Vocar.0020s0111
   follows step 3
3. glutathione disulfide + NADPH + H+ => 2 glutathione + NADP+ (EC 1.8.1.7; GLUTATHIONE-REDUCT-NADPH-RXN)
   enzyme: glutathione reductase, encoded by Vocar.0002s0481, Vocar.0009s0199
   follows step 1

Genes (4): Vocar.0001s1274, Vocar.0020s0111, Vocar.0002s0481, Vocar.0009s0199

Identifier: PWY-4081
Pathway class: Reductant Biosynthesis
Evidence in the reference record: computational

Summary (from the reference record of this pathway):
General background: Within their life cycle plants are constantly confronted with the production of reactive oxygen species (ROS) generated in several metabolic processes such as photosynthesis and respiration. Plants have developed a sophisticated defense system including non-enzymatic and highly efficient enzymatic mechanisms to be protected from oxidative damage [PMID 11867229]. Thiols such as the main thiol and reductant in plants glutathione are involved in the detoxification of ROS and related stress factors maintaining the redox balance of the cell (see γ-glutamyl cycle). About the pathway: This pathway shows the reduction of various molecules such as peroxides, or protein-disulfides that are formed from two molecules of glutathione (GSH) and are condensed into the oxidized form of glutathione disulfide (GSSG). The Arabidopsis genome contains a small group of 8 genes encoding for glutathione peroxidases (GLX1-8) which have been shown to be expressed in various cell compartments [PMID 14617062] [PMID 17096689]. Amongst those GLX6 has been demonstrated to catalyze the reduction of hydroperoxides of phospholipids, hence acting as a phospholipid hydroperoxide glutathione peroxidase (PHGPX) (EC 1.11.1.12) in both mitochondria and cytosol [PMID 9511228] [PMID 14617062]. The exact molecular function of most of the remaining glutathione peroxidases remain to be experimentally verified, but it has been suggested that those isoenzymes may function to detoxify hydrogen peroxide using thioredoxin instead of glutathione [PMID 17096689]. The back reaction from GSSG to GSH is catalyzed by glutathione reductase. The gene encoding this enzyme has been identified and characterized in Arabidopsis thaliana. Genomic southern analysis indicates that GR exists as a single copy gene in Arabidopsis thaliana.
